C5-Branched dibasic acid metabolism - Ancylobacter sp. TS-1
KEGG pathway anc00660
Organism: Ancylobacter sp. TS-1 (Prokaryotes > Bacteria > Alphaproteobacteria > Ancylobacter)
The steps and any description are KEGG's general ones. This genome's genes are matched to them by orthology.
Class: Metabolism > Carbohydrate metabolism

Isoleucine biosynthesis, pyruvate => 2-oxobutanoate (module M00535, partly present):
Step 1: Pyruvate => (R)-2-Methylmalate. Reaction R07399. No gene is listed for this step.
Step 2: (R)-2-Methylmalate <=> 2-Methylmaleate. (R)-2-Methylmalate <=> 2-Methylmaleate + H2O (R03896, EC 4.2.1.35). Catalysed by 3-isopropylmalate/(R)-2-methylmalate dehydratase large subunit: leuC (GBB76_08350); 3-isopropylmalate/(R)-2-methylmalate dehydratase small subunit: leuD (GBB76_08330).
Step 3: 2-Methylmaleate <=> D-erythro-3-Methylmalate. 2-Methylmaleate + H2O <=> D-erythro-3-Methylmalate (R03898, EC 4.2.1.35). Catalysed by 3-isopropylmalate/(R)-2-methylmalate dehydratase large subunit: leuC; 3-isopropylmalate/(R)-2-methylmalate dehydratase small subunit: leuD.
Step 4: D-erythro-3-Methylmalate <=> 2-Oxobutanoate. 2-Oxobutanoate + CO2 + NADH + H+ <=> D-erythro-3-Methylmalate + NAD+ (R00994, EC 1.1.1.85). Catalysed by 3-isopropylmalate dehydrogenase: GBB76_01000, leuB (GBB76_08300).

Further reactions:
* Pyruvate => (S)-2-Acetolactate. (S)-2-Acetolactate + CO2 <=> 2 Pyruvate (R00226, EC 2.2.1.6). Catalysed by acetolactate synthase I/II/III large subunit: GBB76_16495, GBB76_18570; acetolactate synthase I/III small subunit: ilvN (GBB76_16500).
* Itaconate <=> Itaconyl-CoA. ATP + Itaconate + CoA <=> ADP + Orthophosphate + Itaconyl-CoA (R02404, EC 6.2.1.5). Catalysed by succinyl-CoA synthetase alpha subunit: sucD (GBB76_08910); succinyl-CoA synthetase beta subunit: sucC (GBB76_08905).
